Polypeptide chain elongation in Candidatus Sodalis pierantonii str. SOPE

Class: Protein biosynthesis. Proteins placed by automatic annotation (unreviewed entries).

Other members. Genes: efp2 (SOPEG_0735, W0HI85)
